MapMan bin: Protein homeostasis > ubiquitin-proteasome system > ubiquitin-fold protein conjugation > Cullin-based ubiquitylation complexes > CUL3-BTB E3 ubiquitin ligase complexes > BTB/POZ substrate adaptor activities > substate adaptor (BT)
Species: Cucumis sativus
Database: MapMan bin assignment (MapMan store resource 536)
Identifier: 19.2.2.8.2.2.4
Parent bin: Protein homeostasis > ubiquitin-proteasome system > ubiquitin-fold protein conjugation > Cullin-based ubiquitylation complexes > CUL3-BTB E3 ubiquitin ligase complexes > BTB/POZ substrate adaptor activities

Genes assigned to this bin (3):
- csav3_1g009120
- csav3_6g044040
- csav3_1g005240
